Vitamin B6 metabolism - Pantoea sp. At-9b
KEGG pathway pao00750
Organism: Pantoea sp. At-9b (Prokaryotes > Bacteria > Enterobacteria > Pantoea)
Projected from a reference pathway through KEGG orthologs, so not all of it need apply to this organism.
Class: Metabolism > Metabolism of cofactors and vitamins

## Pyridoxal phosphate biosynthesis, erythrose-4P => pyridoxal-P (module M00124, complete in this genome)
1) D-Erythrose 4-phosphate <=> 4-Phospho-D-erythronate. D-Erythrose 4-phosphate + NAD+ + H2O <=> 4-Phospho-D-erythronate + NADH + H+ (R01825, EC 1.2.1.72). Catalysed by D-erythrose 4-phosphate dehydrogenase: Pat9b_3203.
2) 4-Phospho-D-erythronate <=> 2-Oxo-3-hydroxy-4-phosphobutanoate. 4-Phospho-D-erythronate + NAD+ <=> 2-Oxo-3-hydroxy-4-phosphobutanoate + NADH + H+ (R04210, EC 1.1.1.290). Catalysed by erythronate-4-phosphate dehydrogenase: Pat9b_2764.
3) 2-Oxo-3-hydroxy-4-phosphobutanoate <=> O-Phospho-4-hydroxy-L-threonine. O-Phospho-4-hydroxy-L-threonine + 2-Oxoglutarate <=> 2-Oxo-3-hydroxy-4-phosphobutanoate + L-Glutamate (R05085, EC 2.6.1.52). Catalysed by phosphoserine aminotransferase: Pat9b_1326.
4) O-Phospho-4-hydroxy-L-threonine => 2-Amino-3-oxo-4-phosphonooxybutyrate. O-Phospho-4-hydroxy-L-threonine + NAD+ <=> 2-Amino-3-oxo-4-phosphonooxybutyrate + NADH + H+ (R05681, EC 1.1.1.262). Catalysed by 4-hydroxythreonine-4-phosphate dehydrogenase: Pat9b_0634.
5) 2-Amino-3-oxo-4-phosphonooxybutyrate => 3-Amino-2-oxopropyl phosphate. 2-Amino-3-oxo-4-phosphonooxybutyrate <=> 3-Amino-2-oxopropyl phosphate + CO2 (R07406, EC 1.1.1.262). Catalysed by 4-hydroxythreonine-4-phosphate dehydrogenase: Pat9b_0634.
6) 3-Amino-2-oxopropyl phosphate => Pyridoxine phosphate. 3-Amino-2-oxopropyl phosphate + 1-Deoxy-D-xylulose 5-phosphate <=> Pyridoxine phosphate + Orthophosphate + 2 H2O (R05838, EC 2.6.99.2). Catalysed by pyridoxine 5-phosphate synthase: Pat9b_2970.
7) Pyridoxine phosphate => Pyridoxal phosphate. Pyridoxine phosphate + Oxygen <=> Hydrogen peroxide + Pyridoxal phosphate (R00278, EC 1.4.3.5). Catalysed by pyridoxamine 5'-phosphate oxidase: Pat9b_1718.

## Further reactions
- O-Phospho-4-hydroxy-L-threonine => 4-Hydroxy-L-threonine. O-Phospho-4-hydroxy-L-threonine + H2O <=> 4-Hydroxy-L-threonine + Orthophosphate (R05086, EC 4.2.3.1). Catalysed by threonine synthase: Pat9b_0610.
- Pyridoxine <=> Pyridoxal. Pyridoxine + NADP+ <=> Pyridoxal + NADPH + H+ (R01708, EC 1.1.1.65). Catalysed by pyridoxine 4-dehydrogenase: Pat9b_5655.
- Pyridoxal => Pyridoxal phosphate. ATP + Pyridoxal <=> ADP + Pyridoxal phosphate (R00174, EC 2.7.1.35). Catalysed by pyridoxine kinase: Pat9b_1720.
- Pyridoxal phosphate => Pyridoxal. Pyridoxal phosphate + H2O <=> Pyridoxal + Orthophosphate (R00173, EC 3.1.3.74). Catalysed by pyridoxal phosphatase: Pat9b_1157; sugar-phosphatase / pyridoxal phosphatase: Pat9b_0173.
- Pyridoxine <=> Pyridoxal. Pyridoxine + Oxygen <=> Pyridoxal + Hydrogen peroxide (R01711, EC 1.4.3.5). Catalysed by pyridoxamine 5'-phosphate oxidase: Pat9b_1718.
- Pyridoxine => Pyridoxine phosphate. ATP + Pyridoxine <=> ADP + Pyridoxine phosphate (R01909, EC 2.7.1.35). Catalysed by pyridoxine kinase: Pat9b_1720.
- Pyridoxine phosphate => Pyridoxine. Pyridoxine + Orthophosphate <=> Pyridoxine phosphate + H2O (R01911, EC 3.1.3.74). Catalysed by sugar-phosphatase / pyridoxal phosphatase: Pat9b_0173.
- Pyridoxamine phosphate => Pyridoxal phosphate. Pyridoxamine phosphate + H2O + Oxygen <=> Pyridoxal phosphate + Ammonia + Hydrogen peroxide (R00277, EC 1.4.3.5). Catalysed by pyridoxamine 5'-phosphate oxidase: Pat9b_1718.
- Pyridoxamine <=> Pyridoxal. Pyridoxamine + H2O + Oxygen <=> Pyridoxal + Ammonia + Hydrogen peroxide (R01710, EC 1.4.3.5). Catalysed by pyridoxamine 5'-phosphate oxidase: Pat9b_1718.
- Pyridoxamine => Pyridoxamine phosphate. ATP + Pyridoxamine <=> ADP + Pyridoxamine phosphate (R02493, EC 2.7.1.35). Catalysed by pyridoxine kinase: Pat9b_1720.

## Modules complete in this genome
- Pyridoxal phosphate biosynthesis, erythrose-4P => pyridoxal-P (M00124)
